Organism: Zea mays
Source: MaizeCyc Gramene table (computationally predicted pathway/genome database)

Steps:
1. a CDP-diacylglycerol + L-serine => CMP + a phosphatidylserine + H+ (EC 2.7.8.8)
   enzyme: Dopamine beta-monooxygenase, encoded by GBWI-78448
   enzyme: CDP-diacylglycerol--serine O-phosphatidyltransferase, encoded by GBWI-54429, GBWI-73750
2. a phosphatidylserine + H+ => a phosphatidylethanolamine + CO2 (EC 4.1.1.65)
   enzyme: Phosphatidylserine decarboxylase, encoded by GBWI-83155, GBWI-56931

Genes (5): GBWI-78448, GBWI-54429, GBWI-73750, GBWI-83155, GBWI-56931

This is the pathway phosphatidylethanolamine biosynthesis I

Identifier: PWY-5669
Pathway class: Phosphatidylethanolamine Biosynthesis; Phosphatidylserine Biosynthesis
Linked pathways: glycerone phosphate -> glycolysis I; a CDP-diacylglycerol -> CDP-diacylglycerol biosynthesis I
Evidence in the reference record: experimental

Summary (from the reference record of this pathway):
Phospholipids are the major structural components of biological membranes in plants, animals, and yeasts. In plants, phospholipids predominate extra-chloroplast membranes including the plasma membrane, mitochondria membrane, endoplasmic reticulum, and microsomal membrane, with phosphatidylcholine and phosphatidylethanolamine being the major constituents. Phospholipids are mostly synthesized in the endoplasmic reticulum membrane. Once synthesized, they are transported to other phospholipid containing membranes. There are at least three different pathways contribute to phosphatidylethanolamine biosynthesis, the decarboxylation pathway (depicted here), the phosphoethanolamine transfer pathway (phosphatidylethanolamine biosynthesis II), and the base (head group) exchange reaction (an L-1-phosphatidylethanolamine + L-serine → a 3-O-sn-phosphatidyl-L-serine + ethanolamine). The phosphoethanolamine transfer pathway (phosphatidylethanolamine biosynthesis II) is believed to be the major pathway in phosphatidylserine biosynthesis.
